Organism: Citrus clementina
Source: PlantRegMap
Method: promoter scan with the factor's binding motif, no further support

Genes with the motif in their promoter (1596):
Ciclev10030080m.g, Ciclev10014079m.g, Ciclev10003625m.g, Ciclev10025744m.g, Ciclev10031487m.g, Ciclev10019014m.g, Ciclev10023953m.g, Ciclev10021006m.g, Ciclev10024729m.g, Ciclev10025231m.g, Ciclev10011020m.g, Ciclev10022767m.g, Ciclev10033304m.g, Ciclev10002423m.g, Ciclev10014153m.g, Ciclev10001395m.g, Ciclev10011285m.g, Ciclev10024822m.g, Ciclev10021423m.g, Ciclev10018833m.g, Ciclev10014944m.g, Ciclev10005568m.g, Ciclev10018024m.g, Ciclev10025269m.g, Ciclev10031819m.g,
Ciclev10013818m.g, Ciclev10000799m.g, Ciclev10020460m.g, Ciclev10014775m.g, Ciclev10019752m.g, Ciclev10010409m.g, Ciclev10008729m.g, Ciclev10016221m.g, Ciclev10029617m.g, Ciclev10002988m.g, Ciclev10017579m.g, Ciclev10027342m.g, Ciclev10010183m.g, Ciclev10011356m.g, Ciclev10006937m.g, Ciclev10030817m.g, Ciclev10002042m.g, Ciclev10022633m.g, Ciclev10013288m.g, Ciclev10014171m.g, Ciclev10022085m.g, Ciclev10007753m.g, Ciclev10003225m.g, Ciclev10006670m.g, Ciclev10008581m.g,
Ciclev10029287m.g, Ciclev10023273m.g, Ciclev10017632m.g, Ciclev10014400m.g, Ciclev10010391m.g, Ciclev10019513m.g, Ciclev10029698m.g, Ciclev10020846m.g, Ciclev10012705m.g, Ciclev10023969m.g, Ciclev10009728m.g, Ciclev10016278m.g, Ciclev10025630m.g, Ciclev10013405m.g, Ciclev10025103m.g, Ciclev10018939m.g, Ciclev10026207m.g, Ciclev10019205m.g, Ciclev10023822m.g, Ciclev10019740m.g, Ciclev10015630m.g, Ciclev10019534m.g, Ciclev10004649m.g, Ciclev10025194m.g, Ciclev10019222m.g,
Ciclev10010996m.g, Ciclev10027763m.g, Ciclev10006891m.g, Ciclev10024541m.g, Ciclev10023333m.g, Ciclev10024928m.g, Ciclev10008537m.g, Ciclev10020923m.g, Ciclev10018692m.g, Ciclev10010410m.g, Ciclev10020902m.g, Ciclev10030160m.g, Ciclev10000111m.g, Ciclev10031369m.g, Ciclev10004973m.g, Ciclev10021235m.g, Ciclev10014206m.g, Ciclev10023401m.g, Ciclev10008778m.g, Ciclev10008226m.g, Ciclev10029205m.g, Ciclev10003111m.g, Ciclev10007550m.g, Ciclev10013576m.g, Ciclev10010918m.g,
Ciclev10032834m.g, Ciclev10004433m.g, Ciclev10004319m.g, Ciclev10004798m.g, Ciclev10011288m.g, Ciclev10029965m.g, Ciclev10031090m.g, Ciclev10028103m.g, Ciclev10013194m.g, Ciclev10030610m.g, Ciclev10017325m.g, Ciclev10017527m.g, Ciclev10030661m.g, Ciclev10002351m.g, Ciclev10023872m.g, Ciclev10009594m.g, Ciclev10027776m.g, Ciclev10023336m.g, Ciclev10025428m.g, Ciclev10013761m.g, Ciclev10017221m.g, Ciclev10010679m.g, Ciclev10018558m.g, Ciclev10007223m.g, Ciclev10015510m.g,
Ciclev10010927m.g, Ciclev10023123m.g, Ciclev10031872m.g, Ciclev10010097m.g, Ciclev10023329m.g, Ciclev10030389m.g, Ciclev10030787m.g, Ciclev10024591m.g, Ciclev10019231m.g, Ciclev10023701m.g, Ciclev10000013m.g, Ciclev10006724m.g, Ciclev10016066m.g, Ciclev10013130m.g, Ciclev10010144m.g, Ciclev10027946m.g, Ciclev10005872m.g, Ciclev10033083m.g, Ciclev10018978m.g, Ciclev10002801m.g, Ciclev10002923m.g, Ciclev10003594m.g, Ciclev10016236m.g, Ciclev10010866m.g, Ciclev10007916m.g,
Ciclev10031963m.g, Ciclev10000029m.g, Ciclev10021316m.g, Ciclev10029263m.g, Ciclev10028255m.g, Ciclev10031753m.g, Ciclev10023444m.g, Ciclev10017510m.g, Ciclev10025207m.g, Ciclev10016277m.g, Ciclev10000021m.g, Ciclev10006223m.g, Ciclev10015493m.g, Ciclev10028769m.g, Ciclev10012177m.g, Ciclev10010635m.g, Ciclev10023682m.g, Ciclev10013699m.g, Ciclev10013562m.g, Ciclev10019728m.g, Ciclev10012374m.g, Ciclev10011241m.g, Ciclev10027107m.g, Ciclev10001596m.g, Ciclev10007340m.g,
Ciclev10031364m.g, Ciclev10007957m.g, Ciclev10014083m.g, Ciclev10025206m.g, Ciclev10027624m.g, Ciclev10033652m.g, Ciclev10013747m.g, Ciclev10027601m.g, Ciclev10012677m.g, Ciclev10010299m.g, Ciclev10027379m.g, Ciclev10019100m.g, Ciclev10013807m.g, Ciclev10020855m.g, Ciclev10031560m.g, Ciclev10013868m.g, Ciclev10023532m.g, Ciclev10025928m.g, Ciclev10020027m.g, Ciclev10018421m.g, Ciclev10012845m.g, Ciclev10003530m.g, Ciclev10013228m.g, Ciclev10005824m.g, Ciclev10024579m.g,
Ciclev10002163m.g, Ciclev10029992m.g, Ciclev10012325m.g, Ciclev10018117m.g, Ciclev10007883m.g, Ciclev10009866m.g, Ciclev10003313m.g, Ciclev10027368m.g, Ciclev10019470m.g, Ciclev10021683m.g, Ciclev10008715m.g, Ciclev10003406m.g, Ciclev10024310m.g, Ciclev10022889m.g, Ciclev10003482m.g, Ciclev10026291m.g, Ciclev10010708m.g, Ciclev10026691m.g, Ciclev10033659m.g, Ciclev10018517m.g, Ciclev10022774m.g, Ciclev10022042m.g, Ciclev10031026m.g, Ciclev10001002m.g, Ciclev10001338m.g,
Ciclev10024298m.g, Ciclev10019666m.g, Ciclev10028481m.g, Ciclev10007118m.g, Ciclev10022874m.g, Ciclev10013387m.g, Ciclev10007133m.g, Ciclev10024060m.g, Ciclev10017502m.g, Ciclev10004654m.g, Ciclev10028528m.g, Ciclev10023209m.g, Ciclev10003544m.g, Ciclev10029866m.g, Ciclev10001017m.g, Ciclev10009109m.g, Ciclev10003331m.g, Ciclev10014807m.g, Ciclev10013116m.g, Ciclev10023943m.g, Ciclev10033449m.g, Ciclev10002392m.g, Ciclev10018209m.g, Ciclev10008707m.g, Ciclev10025589m.g,
Ciclev10008473m.g, Ciclev10002108m.g, Ciclev10019688m.g, Ciclev10000344m.g, Ciclev10032496m.g, Ciclev10001509m.g, Ciclev10007630m.g, Ciclev10033073m.g, Ciclev10023915m.g, Ciclev10031375m.g, Ciclev10029282m.g, Ciclev10031889m.g, Ciclev10033338m.g, Ciclev10017368m.g, Ciclev10027007m.g, Ciclev10005818m.g, Ciclev10023161m.g, Ciclev10025828m.g, Ciclev10025866m.g, Ciclev10009314m.g, Ciclev10033505m.g, Ciclev10020637m.g, Ciclev10026383m.g, Ciclev10031508m.g, Ciclev10028683m.g,
Ciclev10016786m.g, Ciclev10032655m.g, Ciclev10010214m.g, Ciclev10027603m.g, Ciclev10005941m.g, Ciclev10014221m.g, Ciclev10026391m.g, Ciclev10003655m.g, Ciclev10001719m.g, Ciclev10031922m.g, Ciclev10000343m.g, Ciclev10023732m.g, Ciclev10028887m.g, Ciclev10003080m.g, Ciclev10014547m.g, Ciclev10018877m.g, Ciclev10007087m.g, Ciclev10032065m.g, Ciclev10030341m.g, Ciclev10003568m.g, Ciclev10030411m.g, Ciclev10030919m.g, Ciclev10000934m.g, Ciclev10023034m.g, Ciclev10003114m.g,
Ciclev10024589m.g, Ciclev10012381m.g, Ciclev10024543m.g, Ciclev10000844m.g, Ciclev10004117m.g, Ciclev10033258m.g, Ciclev10025723m.g, Ciclev10032274m.g, Ciclev10026102m.g, Ciclev10010139m.g, Ciclev10015111m.g, Ciclev10020580m.g, Ciclev10024089m.g, Ciclev10013784m.g, Ciclev10028431m.g, Ciclev10024588m.g, Ciclev10011934m.g, Ciclev10018750m.g, Ciclev10021087m.g, Ciclev10013772m.g, Ciclev10024388m.g, Ciclev10013988m.g, Ciclev10006959m.g, Ciclev10026365m.g, Ciclev10026799m.g,
Ciclev10025991m.g, Ciclev10030115m.g, Ciclev10024512m.g, Ciclev10032679m.g, Ciclev10025762m.g, Ciclev10010746m.g, Ciclev10028264m.g, Ciclev10000168m.g, Ciclev10000720m.g, Ciclev10014300m.g, Ciclev10024525m.g, Ciclev10011483m.g, Ciclev10019067m.g, Ciclev10012395m.g, Ciclev10013605m.g, Ciclev10031189m.g, Ciclev10024592m.g, Ciclev10019677m.g, Ciclev10031737m.g, Ciclev10029347m.g, Ciclev10026602m.g, Ciclev10006785m.g, Ciclev10007863m.g, Ciclev10027334m.g, Ciclev10011088m.g,
Ciclev10024784m.g, Ciclev10032618m.g, Ciclev10030370m.g, Ciclev10007030m.g, Ciclev10004152m.g, Ciclev10027538m.g, Ciclev10023069m.g, Ciclev10012716m.g, Ciclev10010858m.g, Ciclev10027755m.g, Ciclev10001718m.g, Ciclev10026841m.g, Ciclev10017290m.g, Ciclev10005542m.g, Ciclev10030267m.g, Ciclev10018714m.g, Ciclev10030776m.g, Ciclev10013972m.g, Ciclev10010547m.g, Ciclev10017536m.g, Ciclev10016191m.g, Ciclev10005994m.g, Ciclev10025179m.g, Ciclev10005483m.g, Ciclev10024187m.g,
Ciclev10022090m.g, Ciclev10014001m.g, Ciclev10023800m.g, Ciclev10030173m.g, Ciclev10027702m.g, Ciclev10029687m.g, Ciclev10010049m.g, Ciclev10025842m.g, Ciclev10004132m.g, Ciclev10003738m.g, Ciclev10025986m.g, Ciclev10010191m.g, Ciclev10033324m.g, Ciclev10010670m.g, Ciclev10029815m.g, Ciclev10023303m.g, Ciclev10023107m.g, Ciclev10028378m.g, Ciclev10004384m.g, Ciclev10003172m.g, Ciclev10003540m.g, Ciclev10032474m.g, Ciclev10029394m.g, Ciclev10023501m.g, Ciclev10006545m.g,
Ciclev10023596m.g, Ciclev10021073m.g, Ciclev10016863m.g, Ciclev10004629m.g, Ciclev10030813m.g, Ciclev10026994m.g, Ciclev10006718m.g, Ciclev10001495m.g, Ciclev10011878m.g, Ciclev10013158m.g, Ciclev10025521m.g, Ciclev10023430m.g, Ciclev10029531m.g, Ciclev10008173m.g, Ciclev10033688m.g, Ciclev10017306m.g, Ciclev10008411m.g, Ciclev10012736m.g, Ciclev10011082m.g, Ciclev10029962m.g, Ciclev10023610m.g, Ciclev10021567m.g, Ciclev10027142m.g, Ciclev10016436m.g, Ciclev10019365m.g,
Ciclev10006648m.g, Ciclev10001886m.g, Ciclev10016094m.g, Ciclev10008185m.g, Ciclev10014097m.g, Ciclev10006599m.g, Ciclev10013979m.g, Ciclev10032901m.g, Ciclev10010222m.g, Ciclev10019673m.g, Ciclev10027204m.g, Ciclev10030700m.g, Ciclev10028892m.g, Ciclev10028851m.g, Ciclev10007902m.g, Ciclev10018000m.g, Ciclev10015185m.g, Ciclev10025244m.g, Ciclev10031113m.g, Ciclev10023688m.g, Ciclev10023402m.g, Ciclev10010009m.g, Ciclev10004847m.g, Ciclev10027474m.g, Ciclev10026655m.g,
Ciclev10004034m.g, Ciclev10002817m.g, Ciclev10000345m.g, Ciclev10009484m.g, Ciclev10019185m.g, Ciclev10029147m.g, Ciclev10010417m.g, Ciclev10021378m.g, Ciclev10012260m.g, Ciclev10014212m.g, Ciclev10013656m.g, Ciclev10018563m.g, Ciclev10000022m.g, Ciclev10030324m.g, Ciclev10008878m.g, Ciclev10000461m.g, Ciclev10015005m.g, Ciclev10012554m.g, Ciclev10011332m.g, Ciclev10027268m.g, Ciclev10020045m.g, Ciclev10028624m.g, Ciclev10028023m.g, Ciclev10022348m.g, Ciclev10011710m.g,
Ciclev10019937m.g, Ciclev10007668m.g, Ciclev10027352m.g, Ciclev10000018m.g, Ciclev10019852m.g, Ciclev10019562m.g, Ciclev10018189m.g, Ciclev10018259m.g, Ciclev10005562m.g, Ciclev10018707m.g, Ciclev10021874m.g, Ciclev10006602m.g, Ciclev10018715m.g, Ciclev10000339m.g, Ciclev10000421m.g, Ciclev10019178m.g, Ciclev10005436m.g, Ciclev10003243m.g, Ciclev10017760m.g, Ciclev10026592m.g, Ciclev10017890m.g, Ciclev10005692m.g, Ciclev10014743m.g, Ciclev10019710m.g, Ciclev10027934m.g,
Ciclev10002433m.g, Ciclev10001428m.g, Ciclev10004873m.g, Ciclev10014439m.g, Ciclev10002965m.g, Ciclev10029098m.g, Ciclev10031060m.g, Ciclev10032684m.g, Ciclev10017525m.g, Ciclev10033944m.g, Ciclev10027346m.g, Ciclev10018718m.g, Ciclev10020065m.g, Ciclev10011932m.g, Ciclev10030325m.g, Ciclev10029315m.g, Ciclev10030453m.g, Ciclev10012897m.g, Ciclev10011048m.g, Ciclev10002907m.g, Ciclev10032492m.g, Ciclev10004216m.g, Ciclev10022082m.g, Ciclev10033938m.g, Ciclev10024315m.g,
Ciclev10027190m.g, Ciclev10024924m.g, Ciclev10004302m.g, Ciclev10006392m.g, Ciclev10028930m.g, Ciclev10004634m.g, Ciclev10016087m.g, Ciclev10019120m.g, Ciclev10002205m.g, Ciclev10006275m.g, Ciclev10004258m.g, Ciclev10017544m.g, Ciclev10033497m.g, Ciclev10008166m.g, Ciclev10033190m.g, Ciclev10026997m.g, Ciclev10007423m.g, Ciclev10024728m.g, Ciclev10015031m.g, Ciclev10026243m.g, Ciclev10012971m.g, Ciclev10001394m.g, Ciclev10002354m.g, Ciclev10024181m.g, Ciclev10000290m.g,
Ciclev10014049m.g, Ciclev10031140m.g, Ciclev10030820m.g, Ciclev10006044m.g, Ciclev10027698m.g, Ciclev10009941m.g, Ciclev10005288m.g, Ciclev10010193m.g, Ciclev10011725m.g, Ciclev10013687m.g, Ciclev10002949m.g, Ciclev10010821m.g, Ciclev10004158m.g, Ciclev10029135m.g, Ciclev10004604m.g, Ciclev10001133m.g, Ciclev10033956m.g, Ciclev10003840m.g, Ciclev10024768m.g, Ciclev10017554m.g, Ciclev10017992m.g, Ciclev10023127m.g, Ciclev10023396m.g, Ciclev10010451m.g, Ciclev10033398m.g,
Ciclev10016767m.g, Ciclev10000468m.g, Ciclev10003057m.g, Ciclev10030633m.g, Ciclev10020360m.g, Ciclev10004705m.g, Ciclev10008518m.g, Ciclev10030111m.g, Ciclev10002743m.g, Ciclev10029783m.g, Ciclev10029663m.g, Ciclev10030523m.g, Ciclev10007884m.g, Ciclev10018097m.g, Ciclev10006725m.g, Ciclev10029922m.g, Ciclev10026900m.g, Ciclev10028917m.g, Ciclev10027694m.g, Ciclev10023259m.g, Ciclev10003971m.g, Ciclev10033302m.g, Ciclev10011139m.g, Ciclev10002843m.g, Ciclev10029537m.g,
Ciclev10013756m.g, Ciclev10024070m.g, Ciclev10018029m.g, Ciclev10013633m.g, Ciclev10004585m.g, Ciclev10024227m.g, Ciclev10020110m.g, Ciclev10027747m.g, Ciclev10027175m.g, Ciclev10029999m.g, Ciclev10016920m.g, Ciclev10000515m.g, Ciclev10014379m.g, Ciclev10012583m.g, Ciclev10022362m.g, Ciclev10033559m.g, Ciclev10031826m.g, Ciclev10013990m.g, Ciclev10016475m.g, Ciclev10001630m.g, Ciclev10006239m.g, Ciclev10025452m.g, Ciclev10001454m.g, Ciclev10033174m.g, Ciclev10010057m.g,
Ciclev10013944m.g, Ciclev10002538m.g, Ciclev10011153m.g, Ciclev10025792m.g, Ciclev10016126m.g, Ciclev10010348m.g, Ciclev10000450m.g, Ciclev10023029m.g, Ciclev10000541m.g, Ciclev10026125m.g, Ciclev10021795m.g, Ciclev10022105m.g, Ciclev10024687m.g, Ciclev10012142m.g, Ciclev10024792m.g, Ciclev10001824m.g, Ciclev10031192m.g, Ciclev10013795m.g, Ciclev10004623m.g, Ciclev10012623m.g, Ciclev10033824m.g, Ciclev10029706m.g, Ciclev10028858m.g, Ciclev10014563m.g, Ciclev10006867m.g,
Ciclev10018181m.g, Ciclev10027353m.g, Ciclev10015868m.g, Ciclev10003643m.g, Ciclev10014795m.g, Ciclev10002890m.g, Ciclev10005058m.g, Ciclev10006293m.g, Ciclev10021043m.g, Ciclev10030002m.g, Ciclev10004497m.g, Ciclev10024566m.g, Ciclev10021114m.g, Ciclev10000172m.g, Ciclev10019313m.g, Ciclev10028169m.g, Ciclev10019237m.g, Ciclev10017455m.g, Ciclev10014962m.g, Ciclev10024145m.g, Ciclev10005329m.g, Ciclev10006738m.g, Ciclev10030808m.g, Ciclev10023781m.g, Ciclev10003095m.g,
Ciclev10018402m.g, Ciclev10010813m.g, Ciclev10026999m.g, Ciclev10030461m.g, Ciclev10003415m.g, Ciclev10031677m.g, Ciclev10016917m.g, Ciclev10017245m.g, Ciclev10017261m.g, Ciclev10003659m.g, Ciclev10023567m.g, Ciclev10025943m.g, Ciclev10032297m.g, Ciclev10017843m.g, Ciclev10027752m.g, Ciclev10032637m.g, Ciclev10019956m.g, Ciclev10019326m.g, Ciclev10022675m.g, Ciclev10009082m.g, Ciclev10007471m.g, Ciclev10030601m.g, Ciclev10003154m.g, Ciclev10011323m.g, Ciclev10016385m.g,
Ciclev10007818m.g, Ciclev10010578m.g, Ciclev10030254m.g, Ciclev10014641m.g, Ciclev10025905m.g, Ciclev10017793m.g, Ciclev10029564m.g, Ciclev10009711m.g, Ciclev10003460m.g, Ciclev10017610m.g, Ciclev10022291m.g, Ciclev10001250m.g, Ciclev10009275m.g, Ciclev10011307m.g, Ciclev10015269m.g, Ciclev10000296m.g, Ciclev10002991m.g, Ciclev10030358m.g, Ciclev10025979m.g, Ciclev10006823m.g, Ciclev10029936m.g, Ciclev10009986m.g, Ciclev10019756m.g, Ciclev10031551m.g, Ciclev10002690m.g,
Ciclev10026979m.g, Ciclev10032971m.g, Ciclev10028940m.g, Ciclev10003350m.g, Ciclev10028601m.g, Ciclev10023890m.g, Ciclev10024873m.g, Ciclev10002523m.g, Ciclev10025686m.g, Ciclev10007280m.g, Ciclev10023954m.g, Ciclev10014603m.g, Ciclev10023489m.g, Ciclev10010338m.g, Ciclev10020463m.g, Ciclev10025461m.g, Ciclev10009863m.g, Ciclev10019432m.g, Ciclev10003784m.g, Ciclev10023495m.g, Ciclev10026335m.g, Ciclev10005506m.g, Ciclev10026746m.g, Ciclev10010522m.g, Ciclev10001046m.g,
Ciclev10024080m.g, Ciclev10021217m.g, Ciclev10023246m.g, Ciclev10032797m.g, Ciclev10028752m.g, Ciclev10013308m.g, Ciclev10017750m.g, Ciclev10010151m.g, Ciclev10015574m.g, Ciclev10008576m.g, Ciclev10005073m.g, Ciclev10012311m.g, Ciclev10007064m.g, Ciclev10029241m.g, Ciclev10030528m.g, Ciclev10015801m.g, Ciclev10019793m.g, Ciclev10028350m.g, Ciclev10000921m.g, Ciclev10018876m.g, Ciclev10000803m.g, Ciclev10018472m.g, Ciclev10001766m.g, Ciclev10010493m.g, Ciclev10027721m.g,
Ciclev10030351m.g, Ciclev10001407m.g, Ciclev10012320m.g, Ciclev10024314m.g, Ciclev10001195m.g, Ciclev10001597m.g, Ciclev10005943m.g, Ciclev10031182m.g, Ciclev10024699m.g, Ciclev10025777m.g, Ciclev10021452m.g, Ciclev10020133m.g, Ciclev10020622m.g, Ciclev10013759m.g, Ciclev10019950m.g, Ciclev10033565m.g, Ciclev10014483m.g, Ciclev10030744m.g, Ciclev10006480m.g, Ciclev10029482m.g, Ciclev10002938m.g, Ciclev10006816m.g, Ciclev10032268m.g, Ciclev10019400m.g, Ciclev10024563m.g,
Ciclev10005922m.g, Ciclev10002425m.g, Ciclev10031742m.g, Ciclev10033738m.g, Ciclev10002376m.g, Ciclev10031264m.g, Ciclev10010340m.g, Ciclev10030662m.g, Ciclev10013870m.g, Ciclev10032594m.g, Ciclev10007334m.g, Ciclev10033029m.g, Ciclev10007989m.g, Ciclev10001818m.g, Ciclev10017782m.g, Ciclev10005082m.g, Ciclev10006621m.g, Ciclev10017823m.g, Ciclev10000115m.g, Ciclev10030655m.g, Ciclev10026452m.g, Ciclev10008429m.g, Ciclev10003127m.g, Ciclev10000250m.g, Ciclev10010834m.g,
Ciclev10004238m.g, Ciclev10023308m.g, Ciclev10017329m.g, Ciclev10020352m.g, Ciclev10003339m.g, Ciclev10003429m.g, Ciclev10017355m.g, Ciclev10009680m.g, Ciclev10026336m.g, Ciclev10021970m.g, Ciclev10002192m.g, Ciclev10006063m.g, Ciclev10018127m.g, Ciclev10002036m.g, Ciclev10027241m.g, Ciclev10021371m.g, Ciclev10028217m.g, Ciclev10021278m.g, Ciclev10020218m.g, Ciclev10007261m.g, Ciclev10023537m.g, Ciclev10013836m.g, Ciclev10024665m.g, Ciclev10015265m.g, Ciclev10001214m.g,
Ciclev10030179m.g, Ciclev10030266m.g, Ciclev10033427m.g, Ciclev10008169m.g, Ciclev10001076m.g, Ciclev10024939m.g, Ciclev10024277m.g, Ciclev10030886m.g, Ciclev10032289m.g, Ciclev10017466m.g, Ciclev10014855m.g, Ciclev10021949m.g, Ciclev10026010m.g, Ciclev10023854m.g, Ciclev10016492m.g, Ciclev10027315m.g, Ciclev10002994m.g, Ciclev10006458m.g, Ciclev10018757m.g, Ciclev10021732m.g, Ciclev10029697m.g, Ciclev10004207m.g, Ciclev10031195m.g, Ciclev10004856m.g, Ciclev10010020m.g,
Ciclev10008862m.g, Ciclev10024458m.g, Ciclev10019154m.g, Ciclev10029395m.g, Ciclev10024047m.g, Ciclev10007034m.g, Ciclev10006717m.g, Ciclev10000876m.g, Ciclev10029299m.g, Ciclev10030299m.g, Ciclev10018115m.g, Ciclev10004206m.g, Ciclev10025758m.g, Ciclev10011472m.g, Ciclev10019565m.g, Ciclev10009364m.g, Ciclev10023851m.g, Ciclev10029114m.g, Ciclev10003495m.g, Ciclev10027660m.g, Ciclev10033104m.g, Ciclev10012900m.g, Ciclev10005766m.g, Ciclev10006542m.g, Ciclev10014843m.g,
Ciclev10008278m.g, Ciclev10005342m.g, Ciclev10023962m.g, Ciclev10004177m.g, Ciclev10000659m.g, Ciclev10029310m.g, Ciclev10007025m.g, Ciclev10003115m.g, Ciclev10021275m.g, Ciclev10013888m.g, Ciclev10013108m.g, Ciclev10013617m.g, Ciclev10010683m.g, Ciclev10029031m.g, Ciclev10032126m.g, Ciclev10008116m.g, Ciclev10003284m.g, Ciclev10002694m.g, Ciclev10006577m.g, Ciclev10030029m.g, Ciclev10017986m.g, Ciclev10026517m.g, Ciclev10009207m.g, Ciclev10018353m.g, Ciclev10006641m.g,
Ciclev10022624m.g, Ciclev10024584m.g, Ciclev10001976m.g, Ciclev10011620m.g, Ciclev10006952m.g, Ciclev10021170m.g, Ciclev10003846m.g, Ciclev10010500m.g, Ciclev10000028m.g, Ciclev10004262m.g, Ciclev10031564m.g, Ciclev10022485m.g, Ciclev10017533m.g, Ciclev10033206m.g, Ciclev10004129m.g, Ciclev10023801m.g, Ciclev10023855m.g, Ciclev10010231m.g, Ciclev10010719m.g, Ciclev10021219m.g, Ciclev10023546m.g, Ciclev10028404m.g, Ciclev10028796m.g, Ciclev10003071m.g, Ciclev10025029m.g,
Ciclev10026298m.g, Ciclev10006642m.g, Ciclev10032899m.g, Ciclev10011287m.g, Ciclev10027479m.g, Ciclev10006478m.g, Ciclev10030768m.g, Ciclev10020691m.g, Ciclev10004863m.g, Ciclev10019374m.g, Ciclev10020548m.g, Ciclev10024845m.g, Ciclev10003075m.g, Ciclev10024899m.g, Ciclev10004474m.g, Ciclev10000069m.g, Ciclev10022039m.g, Ciclev10016561m.g, Ciclev10013527m.g, Ciclev10026865m.g, Ciclev10033600m.g, Ciclev10021726m.g, Ciclev10019469m.g, Ciclev10000205m.g, Ciclev10010774m.g,
Ciclev10024446m.g, Ciclev10032172m.g, Ciclev10006513m.g, Ciclev10009088m.g, Ciclev10031011m.g, Ciclev10033539m.g, Ciclev10015353m.g, Ciclev10010564m.g, Ciclev10008555m.g, Ciclev10017958m.g, Ciclev10030587m.g, Ciclev10023045m.g, Ciclev10010291m.g, Ciclev10014778m.g, Ciclev10025251m.g, Ciclev10033072m.g, Ciclev10032157m.g, Ciclev10009955m.g, Ciclev10026334m.g, Ciclev10016556m.g, Ciclev10001219m.g, Ciclev10020384m.g, Ciclev10016599m.g, Ciclev10005123m.g, Ciclev10033869m.g,
Ciclev10017753m.g, Ciclev10019109m.g, Ciclev10018506m.g, Ciclev10014058m.g, Ciclev10008106m.g, Ciclev10016785m.g, Ciclev10032694m.g, Ciclev10014399m.g, Ciclev10028276m.g, Ciclev10027574m.g, Ciclev10016774m.g, Ciclev10023390m.g, Ciclev10009985m.g, Ciclev10027445m.g, Ciclev10019225m.g, Ciclev10006483m.g, Ciclev10000835m.g, Ciclev10021946m.g, Ciclev10000125m.g, Ciclev10033490m.g, Ciclev10007103m.g, Ciclev10023597m.g, Ciclev10024312m.g, Ciclev10001723m.g, Ciclev10010526m.g,
Ciclev10015584m.g, Ciclev10020938m.g, Ciclev10014172m.g, Ciclev10014203m.g, Ciclev10006755m.g, Ciclev10003445m.g, Ciclev10014450m.g, Ciclev10008607m.g, Ciclev10013845m.g, Ciclev10033801m.g, Ciclev10031099m.g, Ciclev10004395m.g, Ciclev10007420m.g, Ciclev10014383m.g, Ciclev10024182m.g, Ciclev10027480m.g, Ciclev10031572m.g, Ciclev10001334m.g, Ciclev10024528m.g, Ciclev10016218m.g, Ciclev10026228m.g, Ciclev10022734m.g, Ciclev10014232m.g, Ciclev10002229m.g, Ciclev10006137m.g,
Ciclev10012502m.g, Ciclev10019330m.g, Ciclev10031585m.g, Ciclev10000685m.g, Ciclev10027495m.g, Ciclev10022148m.g, Ciclev10026218m.g, Ciclev10022731m.g, Ciclev10028138m.g, Ciclev10025931m.g, Ciclev10031295m.g, Ciclev10013848m.g, Ciclev10020039m.g, Ciclev10007255m.g, Ciclev10031247m.g, Ciclev10030945m.g, Ciclev10010497m.g, Ciclev10016356m.g, Ciclev10031678m.g, Ciclev10033314m.g, Ciclev10001229m.g, Ciclev10017493m.g, Ciclev10008568m.g, Ciclev10027680m.g, Ciclev10018315m.g,
Ciclev10033896m.g, Ciclev10008951m.g, Ciclev10010791m.g, Ciclev10023598m.g, Ciclev10010481m.g, Ciclev10032468m.g, Ciclev10022224m.g, Ciclev10015023m.g, Ciclev10001116m.g, Ciclev10001767m.g, Ciclev10010902m.g, Ciclev10016426m.g, Ciclev10004081m.g, Ciclev10008274m.g, Ciclev10017652m.g, Ciclev10030476m.g, Ciclev10000117m.g, Ciclev10023699m.g, Ciclev10017054m.g, Ciclev10024207m.g, Ciclev10027871m.g, Ciclev10005336m.g, Ciclev10003449m.g, Ciclev10031630m.g, Ciclev10016635m.g,
Ciclev10012598m.g, Ciclev10029520m.g, Ciclev10004932m.g, Ciclev10028310m.g, Ciclev10009635m.g, Ciclev10011637m.g, Ciclev10004277m.g, Ciclev10026281m.g, Ciclev10012835m.g, Ciclev10013654m.g, Ciclev10013811m.g, Ciclev10013682m.g, Ciclev10013411m.g, Ciclev10033548m.g, Ciclev10023096m.g, Ciclev10010326m.g, Ciclev10025535m.g, Ciclev10019376m.g, Ciclev10014120m.g, Ciclev10033220m.g, Ciclev10023759m.g, Ciclev10014723m.g, Ciclev10010334m.g, Ciclev10016313m.g, Ciclev10019296m.g,
Ciclev10022220m.g, Ciclev10023747m.g, Ciclev10026826m.g, Ciclev10012630m.g, Ciclev10013959m.g, Ciclev10023392m.g, Ciclev10005334m.g, Ciclev10023876m.g, Ciclev10032906m.g, Ciclev10028349m.g, Ciclev10010008m.g, Ciclev10004760m.g, Ciclev10017981m.g, Ciclev10001270m.g, Ciclev10027546m.g, Ciclev10003785m.g, Ciclev10025915m.g, Ciclev10003428m.g, Ciclev10011338m.g, Ciclev10019541m.g, Ciclev10032804m.g, Ciclev10020141m.g, Ciclev10006775m.g, Ciclev10026167m.g, Ciclev10025093m.g,
Ciclev10030288m.g, Ciclev10029606m.g, Ciclev10015579m.g, Ciclev10032696m.g, Ciclev10007024m.g, Ciclev10003317m.g, Ciclev10023956m.g, Ciclev10025411m.g, Ciclev10018445m.g, Ciclev10005241m.g, Ciclev10027039m.g, Ciclev10029094m.g, Ciclev10022762m.g, Ciclev10020232m.g, Ciclev10004153m.g, Ciclev10016755m.g, Ciclev10014254m.g, Ciclev10000276m.g, Ciclev10001305m.g, Ciclev10014393m.g, Ciclev10016887m.g, Ciclev10031999m.g, Ciclev10014703m.g, Ciclev10024593m.g, Ciclev10024606m.g,
Ciclev10000375m.g, Ciclev10005603m.g, Ciclev10010550m.g, Ciclev10011055m.g, Ciclev10017082m.g, Ciclev10012815m.g, Ciclev10025152m.g, Ciclev10000605m.g, Ciclev10028143m.g, Ciclev10033157m.g, Ciclev10010942m.g, Ciclev10029950m.g, Ciclev10002874m.g, Ciclev10033216m.g, Ciclev10013107m.g, Ciclev10027760m.g, Ciclev10028046m.g, Ciclev10018622m.g, Ciclev10027961m.g, Ciclev10003342m.g, Ciclev10000130m.g, Ciclev10003346m.g, Ciclev10015069m.g, Ciclev10007173m.g, Ciclev10003203m.g,
Ciclev10003694m.g, Ciclev10018934m.g, Ciclev10006559m.g, Ciclev10013736m.g, Ciclev10022133m.g, Ciclev10027389m.g, Ciclev10031049m.g, Ciclev10024990m.g, Ciclev10016567m.g, Ciclev10027425m.g, Ciclev10013094m.g, Ciclev10025787m.g, Ciclev10020741m.g, Ciclev10023605m.g, Ciclev10030108m.g, Ciclev10033260m.g, Ciclev10031881m.g, Ciclev10031591m.g, Ciclev10021060m.g, Ciclev10028864m.g, Ciclev10032490m.g, Ciclev10030188m.g, Ciclev10017613m.g, Ciclev10024531m.g, Ciclev10018514m.g,
Ciclev10004909m.g, Ciclev10002705m.g, Ciclev10010889m.g, Ciclev10020170m.g, Ciclev10010175m.g, Ciclev10032288m.g, Ciclev10023779m.g, Ciclev10030019m.g, Ciclev10010352m.g, Ciclev10003432m.g, Ciclev10025361m.g, Ciclev10000889m.g, Ciclev10018759m.g, Ciclev10023475m.g, Ciclev10024617m.g, Ciclev10018741m.g, Ciclev10016281m.g, Ciclev10033156m.g, Ciclev10017924m.g, Ciclev10008480m.g, Ciclev10013886m.g, Ciclev10016172m.g, Ciclev10027178m.g, Ciclev10010169m.g, Ciclev10025341m.g,
Ciclev10004669m.g, Ciclev10000009m.g, Ciclev10032029m.g, Ciclev10008900m.g, Ciclev10030081m.g, Ciclev10005444m.g, Ciclev10029362m.g, Ciclev10030519m.g, Ciclev10020276m.g, Ciclev10013780m.g, Ciclev10005858m.g, Ciclev10010459m.g, Ciclev10010332m.g, Ciclev10014669m.g, Ciclev10027066m.g, Ciclev10006721m.g, Ciclev10015025m.g, Ciclev10010502m.g, Ciclev10015838m.g, Ciclev10030433m.g, Ciclev10013300m.g, Ciclev10013015m.g, Ciclev10011094m.g, Ciclev10011190m.g, Ciclev10023549m.g,
Ciclev10003221m.g, Ciclev10006893m.g, Ciclev10012547m.g, Ciclev10018026m.g, Ciclev10019321m.g, Ciclev10033531m.g, Ciclev10025417m.g, Ciclev10033887m.g, Ciclev10033479m.g, Ciclev10000066m.g, Ciclev10000233m.g, Ciclev10007132m.g, Ciclev10031990m.g, Ciclev10016895m.g, Ciclev10031722m.g, Ciclev10027020m.g, Ciclev10018123m.g, Ciclev10024982m.g, Ciclev10002637m.g, Ciclev10004906m.g, Ciclev10018327m.g, Ciclev10015846m.g, Ciclev10027222m.g, Ciclev10009329m.g, Ciclev10000736m.g,
Ciclev10018257m.g, Ciclev10031547m.g, Ciclev10030245m.g, Ciclev10013477m.g, Ciclev10027133m.g, Ciclev10018038m.g, Ciclev10003151m.g, Ciclev10023536m.g, Ciclev10016450m.g, Ciclev10007381m.g, Ciclev10001325m.g, Ciclev10031844m.g, Ciclev10008030m.g, Ciclev10018233m.g, Ciclev10028818m.g, Ciclev10011486m.g, Ciclev10006652m.g, Ciclev10019387m.g, Ciclev10028120m.g, Ciclev10022892m.g, Ciclev10009957m.g, Ciclev10013441m.g, Ciclev10010713m.g, Ciclev10006241m.g, Ciclev10016919m.g,
Ciclev10010192m.g, Ciclev10013907m.g, Ciclev10016441m.g, Ciclev10007588m.g, Ciclev10028125m.g, Ciclev10018036m.g, Ciclev10014124m.g, Ciclev10023803m.g, Ciclev10028571m.g, Ciclev10017418m.g, Ciclev10004329m.g, Ciclev10006620m.g, Ciclev10026249m.g, Ciclev10024210m.g, Ciclev10027483m.g, Ciclev10016181m.g, Ciclev10001599m.g, Ciclev10032743m.g, Ciclev10000809m.g, Ciclev10006393m.g, Ciclev10021106m.g, Ciclev10017689m.g, Ciclev10006692m.g, Ciclev10030008m.g, Ciclev10000370m.g,
Ciclev10031320m.g, Ciclev10029047m.g, Ciclev10023753m.g, Ciclev10016345m.g, Ciclev10003868m.g, Ciclev10027338m.g, Ciclev10017671m.g, Ciclev10001422m.g, Ciclev10013550m.g, Ciclev10013195m.g, Ciclev10027742m.g, Ciclev10015469m.g, Ciclev10024332m.g, Ciclev10010742m.g, Ciclev10000140m.g, Ciclev10001891m.g, Ciclev10022419m.g, Ciclev10014958m.g, Ciclev10007134m.g, Ciclev10021220m.g, Ciclev10019016m.g, Ciclev10006973m.g, Ciclev10010956m.g, Ciclev10014727m.g, Ciclev10010896m.g,
Ciclev10001108m.g, Ciclev10005105m.g, Ciclev10008126m.g, Ciclev10004535m.g, Ciclev10002560m.g, Ciclev10028824m.g, Ciclev10009206m.g, Ciclev10022924m.g, Ciclev10027258m.g, Ciclev10009344m.g, Ciclev10020704m.g, Ciclev10017244m.g, Ciclev10024839m.g, Ciclev10008790m.g, Ciclev10013277m.g, Ciclev10027270m.g, Ciclev10022536m.g, Ciclev10017268m.g, Ciclev10018477m.g, Ciclev10024238m.g, Ciclev10017752m.g, Ciclev10014326m.g, Ciclev10003088m.g, Ciclev10008089m.g, Ciclev10007998m.g,
Ciclev10001058m.g, Ciclev10031888m.g, Ciclev10027726m.g, Ciclev10023343m.g, Ciclev10012602m.g, Ciclev10017720m.g, Ciclev10004041m.g, Ciclev10002552m.g, Ciclev10012240m.g, Ciclev10022990m.g, Ciclev10019005m.g, Ciclev10024004m.g, Ciclev10000175m.g, Ciclev10029040m.g, Ciclev10003030m.g, Ciclev10025927m.g, Ciclev10003491m.g, Ciclev10016241m.g, Ciclev10007513m.g, Ciclev10000813m.g, Ciclev10002739m.g, Ciclev10002083m.g, Ciclev10021261m.g, Ciclev10024786m.g, Ciclev10026688m.g,
Ciclev10017513m.g, Ciclev10003466m.g, Ciclev10032716m.g, Ciclev10027794m.g, Ciclev10025668m.g, Ciclev10016927m.g, Ciclev10030877m.g, Ciclev10014213m.g, Ciclev10032739m.g, Ciclev10024663m.g, Ciclev10013829m.g, Ciclev10028503m.g, Ciclev10003619m.g, Ciclev10032367m.g, Ciclev10001101m.g, Ciclev10024110m.g, Ciclev10010758m.g, Ciclev10012884m.g, Ciclev10021940m.g, Ciclev10004632m.g, Ciclev10029360m.g, Ciclev10018592m.g, Ciclev10022290m.g, Ciclev10031291m.g, Ciclev10026925m.g,
Ciclev10032202m.g, Ciclev10033219m.g, Ciclev10006879m.g, Ciclev10000458m.g, Ciclev10033500m.g, Ciclev10015796m.g, Ciclev10030031m.g, Ciclev10026557m.g, Ciclev10017299m.g, Ciclev10024611m.g, Ciclev10029380m.g, Ciclev10015543m.g, Ciclev10033364m.g, Ciclev10031122m.g, Ciclev10014501m.g, Ciclev10017648m.g, Ciclev10013560m.g, Ciclev10030762m.g, Ciclev10007532m.g, Ciclev10018525m.g, Ciclev10007293m.g, Ciclev10033882m.g, Ciclev10000855m.g, Ciclev10024079m.g, Ciclev10029960m.g,
Ciclev10007892m.g, Ciclev10032807m.g, Ciclev10007604m.g, Ciclev10023583m.g, Ciclev10009812m.g, Ciclev10000216m.g, Ciclev10003678m.g, Ciclev10029610m.g, Ciclev10026672m.g, Ciclev10028177m.g, Ciclev10028039m.g, Ciclev10018961m.g, Ciclev10018749m.g, Ciclev10006145m.g, Ciclev10033974m.g, Ciclev10031969m.g, Ciclev10028435m.g, Ciclev10012247m.g, Ciclev10018016m.g, Ciclev10006672m.g, Ciclev10014540m.g, Ciclev10028263m.g, Ciclev10030581m.g, Ciclev10013541m.g, Ciclev10009448m.g,
Ciclev10013746m.g, Ciclev10033674m.g, Ciclev10007737m.g, Ciclev10009319m.g, Ciclev10021851m.g, Ciclev10018318m.g, Ciclev10023689m.g, Ciclev10033918m.g, Ciclev10016247m.g, Ciclev10023365m.g, Ciclev10025057m.g, Ciclev10010479m.g, Ciclev10030362m.g, Ciclev10008832m.g, Ciclev10003665m.g, Ciclev10007796m.g, Ciclev10003379m.g, Ciclev10014776m.g, Ciclev10023604m.g, Ciclev10012995m.g, Ciclev10025507m.g, Ciclev10028300m.g, Ciclev10007196m.g, Ciclev10033809m.g, Ciclev10003185m.g,
Ciclev10001773m.g, Ciclev10007368m.g, Ciclev10023432m.g, Ciclev10030588m.g, Ciclev10002916m.g, Ciclev10003996m.g, Ciclev10024062m.g, Ciclev10005170m.g, Ciclev10011300m.g, Ciclev10008867m.g, Ciclev10004185m.g, Ciclev10007634m.g, Ciclev10033196m.g, Ciclev10030379m.g, Ciclev10020868m.g, Ciclev10014529m.g, Ciclev10008061m.g, Ciclev10000080m.g, Ciclev10012757m.g, Ciclev10020963m.g, Ciclev10033480m.g, Ciclev10000763m.g, Ciclev10020717m.g, Ciclev10024355m.g, Ciclev10001640m.g,
Ciclev10013296m.g, Ciclev10030432m.g, Ciclev10017569m.g, Ciclev10025268m.g, Ciclev10020368m.g, Ciclev10005973m.g, Ciclev10003913m.g, Ciclev10017936m.g, Ciclev10004983m.g, Ciclev10007747m.g, Ciclev10024451m.g, Ciclev10031324m.g, Ciclev10032836m.g, Ciclev10018033m.g, Ciclev10010261m.g, Ciclev10017045m.g, Ciclev10025811m.g, Ciclev10002009m.g, Ciclev10013509m.g, Ciclev10006761m.g, Ciclev10017406m.g, Ciclev10023352m.g, Ciclev10030308m.g, Ciclev10008544m.g, Ciclev10013417m.g,
Ciclev10006496m.g, Ciclev10015693m.g, Ciclev10015841m.g, Ciclev10032127m.g, Ciclev10023693m.g, Ciclev10018446m.g, Ciclev10014974m.g, Ciclev10006856m.g, Ciclev10024148m.g, Ciclev10030927m.g, Ciclev10000924m.g, Ciclev10023361m.g, Ciclev10006706m.g, Ciclev10008765m.g, Ciclev10033241m.g, Ciclev10030542m.g, Ciclev10010455m.g, Ciclev10028843m.g, Ciclev10023967m.g, Ciclev10003187m.g, Ciclev10009733m.g

Regulon: Ciclev10025816m.g targets
